Organism: Sphingobacterium alimentarium. Proteins placed by automatic annotation (unreviewed entries).

Sub-pathway: chorismate from D-erythrose 4-phosphate and phosphoenolpyruvate
Step 3 of 7: 3-dehydroquinate dehydratase (EC 4.2.1.10). Genes: aroQ (EDC17_10125, A0A4R3VXM8)
  3-dehydroquinate = 3-dehydroshikimate + H2O [RHEA:21096]
Step 5 of 7: shikimate kinase (EC 2.7.1.71). Genes: aroK (EDC17_105717, A0A4R3VNX1)
  shikimate + ATP = 3-phosphoshikimate + ADP + H(+) [RHEA:13121]
Step 6 of 7: 3-phosphoshikimate 1-carboxyvinyltransferase (EC 2.5.1.19). Genes: aroA (EDC17_10414, A0A4R3VVE9)
  3-phosphoshikimate + phosphoenolpyruvate = 5-O-(1-carboxyvinyl)-3-phosphoshikimate + phosphate [RHEA:21256]
Step 7 of 7: chorismate synthase (EC 4.2.3.5). Genes: aroC (EDC17_10413, A0A4R3VQN3)
  5-O-(1-carboxyvinyl)-3-phosphoshikimate = chorismate + phosphate [RHEA:21020]

Pathway: chorismate biosynthesis (metabolic intermediate biosynthesis) in Sphingobacterium alimentarium.
